# Amino acid metabolism > biosynthesis > shikimate family > shikimate pathway > chorismate synthase

Organism: Zostera marina
Source: MapMan bin assignment (PLAZA 5.0)

Genes assigned to this bin (1):
- Zosma03g06380

Identifier: 4.1.5.1.6
Parent bin: Amino acid metabolism > biosynthesis > shikimate family > shikimate pathway
